Terpenoid backbone biosynthesis in Tribolium castaneum
Subsystem of Path2Models BMID000000141103, a genome-scale metabolic model of Tribolium castaneum. It holds 15 reactions and 18 genes.
The model assigns no subsystems; reactions are grouped by the KEGG pathway of their KEGG reaction, so a group may be only a fragment of its pathway. Arrows are two-way because the pipeline did not curate directions.

1. acetyl-CoA:acetoacetyl-CoA C-acetyltransferase (thioester-hydrolysing, carboxymethyl-forming) (MNXR2982_i), EC 2.3.3.10, 4.1.3.5
   H(+) + CoA + (3S)-3-hydroxy-3-methylglutaryl-CoA(5-) ⇌ acetoacetyl-CoA(4-) + H2O + acetyl-CoA(4-)  (intracellular)
   Genes: Hmgs

2. Acetyl-CoA:acetyl-CoA C-acetyltransferase (MNXR341_i), EC 2.3.1.16, 2.3.1.9
   CoA + acetoacetyl-CoA(4-) ⇌ 2 acetyl-CoA(4-)  (intracellular)
   Genes: Acat2 or Acat1

3. (R)-Mevalonate:NADP+ oxidoreductase (CoA acylating) (MNXR2981_i), EC 1.1.1.34
   2 H(+) + (3S)-3-hydroxy-3-methylglutaryl-CoA(5-) + 2 NADPH ⇌ CoA + (R)-mevalonate + 2 NADP(+)  (intracellular)
   Genes: Hmgcr

4. ATP:(R)-mevalonate 5-phosphotransferase (MNXR3507_i), EC 2.7.1.36
   H(+) + (R)-5-phosphonatomevalonate(3-) + ADP ⇌ ATP + (R)-mevalonate  (intracellular)
   Genes: Mvk

5. Isopentenyl-diphosphate delta3-delta2-isomerase (MNXR55657_i), EC 5.3.3.2
   Dimethylallyl diphosphate ⇌ Isopentenyl diphosphate  (intracellular)
   Genes: Idi

6. ATP:(R)-5-diphosphomevalonate carboxy-lyase (adding ATP; isopentenyl-diphosphate-forming) (MNXR55296_i), EC 4.1.1.33
   H(+) + CO(2) + ADP + Isopentenyl diphosphate + phosphate ⇌ ATP + (R)-Mevalonate-5-diphosphate  (intracellular)
   Genes: Mvd

7. ATP:(R)-5-phosphomevalonate phosphotransferase (MNXR55839_i), EC 2.7.4.2
   (R)-Mevalonate-5-diphosphate + ADP ⇌ H(+) + ATP + (R)-5-phosphonatomevalonate(3-)  (intracellular)
   Genes: LOC663063

8. GPPSYN-RXN (MNXR55238_i), EC 2.5.1.1, 2.5.1.10, 2.5.1.29
   Dimethylallyl diphosphate + Isopentenyl diphosphate ⇌ Geranyl diphosphate + diphosphate(3-)  (intracellular)
   Genes: qm or Fpps

9. Geranyl-diphosphate:isopentenyl-diphosphate geranyltrans-transferase (MNXR55607_i), EC 2.5.1.1, 2.5.1.10, 2.5.1.29
   Geranyl diphosphate + Isopentenyl diphosphate ⇌ diphosphate(3-) + Farnesyl diphosphate  (intracellular)
   Genes: qm or Fpps

10. trans,trans-Farnesyl-diphosphate:isopentenyl-diphosphate farnesyltranstransferase (MNXR55435_i), EC 2.5.1.29
   Farnesyl diphosphate + Isopentenyl diphosphate ⇌ diphosphate(3-) + Geranylgeranyl diphosphate  (intracellular)
   Genes: qm

11. (2E,6E)-farnesyl-diphosphate:isopentenyl-diphosphate cistransferase (adding 10-55 isopentenyl units) (MNXR59880_i), EC 2.5.1.87
   Farnesyl diphosphate + Isopentenyl diphosphate ⇌ diphosphate(3-) + Dehydrodolichol diphosphate  (intracellular)
   Genes: Dhdds

12. (2E,6E)-farnesyl-diphosphate:isopentenyl-diphosphate farnesyltranstransferase (adding 7 isopentenyl units) (MNXR61076_i), EC 2.5.1.91
   H(+) + Farnesyl diphosphate + 7 Isopentenyl diphosphate ⇌ 7 diphosphate(3-) + all-trans-decaprenyl diphosphate  (intracellular)
   Genes: LOC658669 or qless

13. farnesyl-diphosphate:protein-cysteine farnesyltransferase (MNXR61242_i), EC 2.5.1.58
   Farnesyl diphosphate + Protein-cysteine ⇌ diphosphate(3-) + S-Farnesyl protein  (intracellular)
   Genes: Fntb or Fnta

14. CAAX protease (MNXR61243_i), EC 3.4.22.-, 3.4.24.84
   H2O + S-Farnesyl protein ⇌ a peptide + Protein C-terminal S-farnesyl-L-cysteine  (intracellular)
   Genes: Sras or LOC657083

15. S-Adenosyl-L-methionine:protein-C-terminal-S-farnesyl-L-cysteine O-methyltransferase (MNXR36048_i), EC 2.1.1.100
   S-adenosyl-L-homocysteine + Protein C-terminal S-farnesyl-L-cysteine methyl ester ⇌ S-adenosyl-L-methionine + Protein C-terminal S-farnesyl-L-cysteine  (intracellular)
   Genes: ste14